Organism: Ferrimonas balearica DSM 9799. Proteins placed by automatic annotation (unreviewed entries).

Sub-pathway: N-formimidoyl-L-glutamate from L-histidine
Step 1 of 3: histidine ammonia-lyase (EC 4.3.1.3). Genes: hutH (Fbal_3772, E1SR35)
  L-histidine = trans-urocanate + NH4(+) [RHEA:21232]
Step 2 of 3: urocanate hydratase (EC 4.2.1.49). Genes: hutU (Fbal_3773, E1SR36)
  4-imidazolone-5-propanoate = trans-urocanate + H2O [RHEA:13101]
Step 3 of 3: imidazolonepropionase (EC 3.5.2.7). Genes: hutI (Fbal_3775, E1SR38)
  4-imidazolone-5-propanoate + H2O = N-formimidoyl-L-glutamate [RHEA:23660]

Pathway: L-histidine degradation into L-glutamate (amino-acid degradation) in Ferrimonas balearica DSM 9799.
